L-homocysteine biosynthesis in Drosophila virilis

Class: Amino-acid biosynthesis. Proteins placed by automatic annotation (unreviewed entries).

Sub-pathway: L-homocysteine from S-adenosyl-L-homocysteine
Step 1 of 1: adenosylhomocysteinase (EC 3.13.2.1). Genes: Dvir\GJ13390 (Dvir_GJ13390, B4LBA6), Dvir\GJ10596 (Dvir_GJ10596, B4M5K6), Dvir\GJ16855 (Dvir_GJ16855, B4M6U8)
  S-adenosyl-L-homocysteine + H2O = L-homocysteine + adenosine [RHEA:21708]
